Spermidine biosynthesis in Heliobacterium mobile

Class: Amine and polyamine biosynthesis. Proteins placed by automatic annotation (unreviewed entries).

Sub-pathway: spermidine from putrescine
Step 1 of 1: spermidine synthase (EC 2.5.1.16). Genes: speE (GJ688_08215, A0A6I3SK92)
  S-adenosyl 3-(methylsulfanyl)propylamine + putrescine = S-methyl-5'-thioadenosine + spermidine + H(+) [RHEA:12721]
